Methylglyoxal Metabolism in Tamlana agarivorans JW 26
Subsystem of EMBL GEMs Tamlana agarivorans JW 26, a genome-scale metabolic model of Tamlana agarivorans JW 26. It holds 3 reactions and 3 genes.
The model file names no subsystems; reactions are grouped by the subsystem or pathway that their identifiers have in BiGG, VMH, KEGG or MetaCyc, so a group may be only a fragment of its pathway.

- H2O + (R)-S-Lactoylglutathione → Reduced glutathione + H+ + D-Lactate in the cytosol. Hydroxyacylglutathione hydrolase (EC 3.1.2.6), encoded by WP_067151329.1.
- Dihydroxyacetone phosphate → Methylglyoxal + Phosphate in the cytosol. Methylglyoxal synthase (EC 4.2.3.3), encoded by WP_067146483.1 (can also be spontaneous).
- H+ + Methylglyoxal + NADPH → Acetol + NADP+ in the cytosol. Aldose reductase (methylglyoxal) (EC 1.1.1.-), encoded by WP_067151477.1.

Genes: WP_067151477.1, WP_067151329.1, WP_067146483.1